MapMan bin: Lipid metabolism > phytosterol metabolism > phytosterol C4-demethylation complex > scaffold protein component ERG28
Species: Spirodela polyrhiza
Database: MapMan bin assignment (MapMan store resource 545)
Identifier: 5.5.2.5
Parent bin: Lipid metabolism > phytosterol metabolism > phytosterol C4-demethylation complex

Genes assigned to this bin (1):
- spipo9g0023200
